# Degradation of flavonoids - Microbispora hainanensis
KEGG pathway mhai00946
Organism: Microbispora hainanensis (Prokaryotes > Bacteria > Actinomycetota > Microbispora)
Derived from the reference map by orthology, which does not show that the pathway is active here.
Class: Metabolism > Biosynthesis of other secondary metabolites

## Reactions
* Daidzin => Daidzein. Daidzin + H2O <=> Daidzein + beta-D-Glucose (R13051, EC 3.2.1.21). Catalysed by beta-glucosidase: OHB01_31550, OHB01_35640, OHB01_39185, OHB01_39245; beta-glucosidase: OHB01_01010, OHB01_02455, OHB01_08975, OHB01_18670, OHB01_27730, OHB01_33110, OHB01_33190, OHB01_39175.
* Genistin => Genistein. Genistin + H2O <=> Genistein + beta-D-Glucose (R13052, EC 3.2.1.21). Catalysed by beta-glucosidase: OHB01_31550, OHB01_35640, OHB01_39185, OHB01_39245; beta-glucosidase: OHB01_01010, OHB01_02455, OHB01_08975, OHB01_18670, OHB01_27730, OHB01_33110, OHB01_33190, OHB01_39175.
* Isoquercitrin => Quercetin. Isoquercitrin + H2O <=> Quercetin + beta-D-Glucose (R13065, EC 3.2.1.21). Catalysed by beta-glucosidase: OHB01_31550, OHB01_35640, OHB01_39185, OHB01_39245; beta-glucosidase: OHB01_01010, OHB01_02455, OHB01_08975, OHB01_18670, OHB01_27730, OHB01_33110, OHB01_33190, OHB01_39175.
* Naringenin 7-O-beta-D-glucoside => Naringenin. Naringenin 7-O-beta-D-glucoside + H2O <=> Naringenin + beta-D-Glucose (R13081, EC 3.2.1.21). Catalysed by beta-glucosidase: OHB01_31550, OHB01_35640, OHB01_39185, OHB01_39245; beta-glucosidase: OHB01_01010, OHB01_02455, OHB01_08975, OHB01_18670, OHB01_27730, OHB01_33110, OHB01_33190, OHB01_39175.
